Organism: Glycine max
Source: MapMan bin assignment (MapMan store resource 533)

Genes assigned to this bin (2):
- LOC100785704 (ubiquitin-like domain-containing CTD phosphatase-like)
- LOC100812010 (ubiquitin-like domain-containing CTD phosphatase-like)

MapMan bin: Protein modification > phosphorylation > protein aspartate phosphatase superfamily > FCP phosphatase families > subcluster J phosphatase
Identifier: 18.4.26.1.8
Parent bin: Protein modification > phosphorylation > protein aspartate phosphatase superfamily > FCP phosphatase families
